Methylglyoxal Metabolism in Bibersteinia trehalosi USDA ARS USMARC 192
Subsystem of EMBL GEMs Bibersteinia trehalosi USDA ARS USMARC 192, a genome-scale metabolic model of Bibersteinia trehalosi USDA ARS USMARC 192. It holds 3 reactions and 3 genes.
The model file names no subsystems; reactions are grouped by the subsystem or pathway that their identifiers have in BiGG, VMH, KEGG or MetaCyc, so a group may be only a fragment of its pathway.

1. Methylglyoxal synthase, EC 4.2.3.3
   Dihydroxyacetone phosphate → Methylglyoxal + Phosphate  (cytosol)
   Genes: none (spontaneous)

2. Lactoylglutathione lyase, EC 4.4.1.5
   Reduced glutathione + Methylglyoxal → (R)-S-Lactoylglutathione  (cytosol)
   Genes: WP_015433627.1 or WP_025267196.1

3. Hydroxyacylglutathione hydrolase, EC 3.1.2.6
   H2O + (R)-S-Lactoylglutathione → Reduced glutathione + H+ + D-Lactate  (cytosol)
   Genes: WP_025266929.1